Glycerophospholipid metabolism in [Enterobacter] lignolyticus SCF1

Class: Membrane lipid metabolism. Proteins placed by automatic annotation (unreviewed entries).

Member: glycerol-3-phosphate dehydrogenase [NAD(P)(+)] (EC 1.1.1.94); glycerol-3-phosphate dehydrogenase (NAD(+)) (EC 1.1.1.8). Genes: gpsA (Entcl_0135, E3G995)
  sn-glycerol 3-phosphate + NAD(+) = dihydroxyacetone phosphate + NADH + H(+) [RHEA:11092]
  sn-glycerol 3-phosphate + NADP(+) = dihydroxyacetone phosphate + NADPH + H(+) [RHEA:11096]
